A KEGG organism pathway
Organism: Moorena producens (Prokaryotes > Bacteria > Cyanobacteriota > Moorena)
Derived from the reference map by orthology, which does not show that the pathway is active here.

## Reactions
- (Z)-But-2-ene-1,2,3-tricarboxylate <=> (2S,3R)-3-Hydroxybutane-1,2,3-tricarboxylate. (2S,3R)-3-Hydroxybutane-1,2,3-tricarboxylate <=> (Z)-But-2-ene-1,2,3-tricarboxylate + H2O (R04425, EC 4.2.1.99). Catalysed by aconitate hydratase 2 / 2-methylisocitrate dehydratase: BJP34_14295.
- Propanoyl-CoA <=> Propionyladenylate. Propionyladenylate + CoA <=> AMP + Propanoyl-CoA (R00926, EC 6.2.1.1). Catalysed by acetyl-CoA synthetase: BJP34_00285.
- Propionyladenylate <=> Propanoate. ATP + Propanoate <=> Diphosphate + Propionyladenylate (R01354, EC 6.2.1.1). Catalysed by acetyl-CoA synthetase: BJP34_00285.
- Enzyme N6-(dihydrolipoyl)lysine => Enzyme N6-(lipoyl)lysine. Enzyme N6-(dihydrolipoyl)lysine + NAD+ <=> Enzyme N6-(lipoyl)lysine + NADH + H+ (R07618, EC 1.8.1.4). Catalysed by dihydrolipoyl dehydrogenase: BJP34_20940.
- beta-Alanine <=> 3-Oxopropanoate. beta-Alanine + 2-Oxoglutarate <=> 3-Oxopropanoate + L-Glutamate (R00908, EC 2.6.1.19). Catalysed by 4-aminobutyrate aminotransferase / (S)-3-amino-2-methylpropionate transaminase / 5-aminovalerate transaminase: BJP34_01845.
- Acetyl-CoA => Malonyl-CoA. ATP + Acetyl-CoA + HCO3- <=> ADP + Orthophosphate + Malonyl-CoA (R00742, EC 6.4.1.2). Catalysed by acetyl-CoA carboxylase, biotin carboxylase subunit: BJP34_34350; acetyl-CoA carboxylase carboxyl transferase subunit alpha: BJP34_07675; acetyl-CoA carboxylase carboxyl transferase subunit beta: BJP34_32165; acetyl-CoA carboxylase biotin carboxyl carrier protein: BJP34_21610.
- Succinate <=> Succinyl-CoA. ATP + Succinate + CoA <=> ADP + Orthophosphate + Succinyl-CoA (R00405, EC 6.2.1.5). Catalysed by succinyl-CoA synthetase alpha subunit: BJP34_29010; succinyl-CoA synthetase beta subunit: BJP34_29015.

This pathway is Propanoate metabolism - Moorena producens.
KEGG pathway mpro00640
Class: Metabolism > Carbohydrate metabolism
